Pathway: Linoleic acid metabolism - Oryza brachyantha (malo sina)
KEGG pathway obr00591
Organism: Oryza brachyantha (malo sina) (Eukaryotes > Plants > Monocots > Grass family)
The steps and any description are KEGG's general ones. This genome's genes are matched to them by orthology.
Class: Metabolism > Lipid metabolism

Reactions:
Phosphatidylcholine => Linoleate. Phosphatidylcholine + H2O <=> 1-Acyl-sn-glycero-3-phosphocholine + Linoleate (R07064, EC 3.1.1.4). Catalysed by secretory phospholipase A2: 102709828; TAG lipase / steryl ester hydrolase / phospholipase A2 / LPA acyltransferase: 102703733, 102701344.
Linoleate => (9Z,11E)-(13S)-13-Hydroperoxyoctadeca-9,11-dienoic acid. Linoleate + Oxygen <=> (9Z,11E)-(13S)-13-Hydroperoxyoctadeca-9,11-dienoic acid (R03626, EC 1.13.11.12). Catalysed by lipoxygenase: 102714377, 102703951, 102716936, 102710692, 102720810, 102709103.
Linoleate => 9(S)-HPODE. Linoleate + Oxygen <=> 9(S)-HPODE (R07057, EC 1.13.11.58). Catalysed by linoleate 9S-lipoxygenase: 102710961, 102699485, 102723035, 102722753.
